Organism: Atrichornis clamosus. Proteins placed by automatic annotation (unreviewed entries).

Sub-pathway: dUMP from dCTP (dUTP route)
Step 2 of 2: dUTP diphosphatase (EC 3.6.1.23). Genes: Dut (ATRCLA_R13064, A0A852P944)
  dUTP + H2O = dUMP + diphosphate + H(+) [RHEA:10248]

Pathway: dUMP biosynthesis (pyrimidine metabolism) in Atrichornis clamosus.
